Organism: Streptomyces venezuelae ATCC 10712. Proteins placed by automatic annotation (unreviewed entries).

Sub-pathway: L-valine from pyruvate
Step 1 of 4: acetolactate synthase (EC 2.2.1.6). Genes: SVEN_5188 (F2R570), SVEN_5189 (F2R571)
  2 pyruvate + H(+) = (2S)-2-acetolactate + CO2 [RHEA:25249]
Step 2 of 4: ketol-acid reductoisomerase (NADP(+)) (EC 1.1.1.86); ketol-acid reductoisomerase [NAD(P)(+)] (EC 1.1.1.383). Genes: ilvC (SVEN_5190, F2R572)
  (2R)-2,3-dihydroxy-3-methylbutanoate + NADP(+) = (2S)-2-acetolactate + NADPH + H(+) [RHEA:22068]
  (2R,3R)-2,3-dihydroxy-3-methylpentanoate + NADP(+) = (S)-2-ethyl-2-hydroxy-3-oxobutanoate + NADPH + H(+) [RHEA:13493]
Step 3 of 4: dihydroxy-acid dehydratase (EC 4.2.1.9). Genes: ilvD (SVEN_3204, F2R930)
  (2R)-2,3-dihydroxy-3-methylbutanoate = 3-methyl-2-oxobutanoate + H2O [RHEA:24809]
  (2R,3R)-2,3-dihydroxy-3-methylpentanoate = (S)-3-methyl-2-oxopentanoate + H2O [RHEA:27694]
Step 4 of 4: branched-chain-amino-acid transaminase (EC 2.6.1.42). Genes: SVEN_5206 (F2R588), SVEN_7033 (F2RKG3)
  L-leucine + 2-oxoglutarate = 4-methyl-2-oxopentanoate + L-glutamate [RHEA:18321]
  L-isoleucine + 2-oxoglutarate = (S)-3-methyl-2-oxopentanoate + L-glutamate [RHEA:24801]
  L-valine + 2-oxoglutarate = 3-methyl-2-oxobutanoate + L-glutamate [RHEA:24813]
Step 4 of 4: branched-chain-amino-acid transaminase (EC 2.6.1.42). Genes: SVEN_7045 (F2RKH5)
  L-leucine + 2-oxoglutarate = 4-methyl-2-oxopentanoate + L-glutamate [RHEA:18321]
  L-valine + 2-oxoglutarate = 3-methyl-2-oxobutanoate + L-glutamate [RHEA:24813]
  L-isoleucine + 2-oxoglutarate = (S)-3-methyl-2-oxopentanoate + L-glutamate [RHEA:24801]

Pathway: L-valine biosynthesis (amino-acid biosynthesis) in Streptomyces venezuelae ATCC 10712.
